S-adenosyl-L-methionine cycle

Organism: Oryza officinalis
Source: Plant Reactome R-OOF-1119501; GO: L-methionine cycle (GO:0033353)

Inferred computationally, by protein orthology, from the curated rice pathway; names of forms and residue numbers follow that pathway's proteins.

Part of: Amino acid metabolism

Steps in order:

1. 5-methyltetrahydropteroyltriglutamate--homocysteine S-methyltransferase
LHCYS + 5-methyltetrahydropteroyltri-L-glutamate => L-Met + tetrahydropteroyltri-L-glutamate
Location: cytosol
Catalysed by: Homologues of 5-methyltetrahydropteroyltriglutamate--homocysteine methyltransferase (LOC_OS12G42876.1), 5-methyltetrahydropteroyltriglutamate-homocysteine S-methyltransferase activity (EC 2.1.1.14)
Where:
  LHCYS = L-homocysteine
  5-methyltetrahydropteroyltri-L-glutamate = 5-methyltetrahydropteroyltri-L-glutamic acid
  L-Met = L-methionine zwitterion
  tetrahydropteroyltri-L-glutamate = tetrahydropteroyltri-L-glutamic acid
  Homologues of 5-methyltetrahydropteroyltriglutamate--homocysteine methyltransferase (LOC_OS12G42876.1) = any of OfLcomp1189_c0_seq2, OfLcomp1189_c0_seq1
Follows, from another pathway: cystathionine beta-lyase (in Methionine biosynthesis II)
Leads to: step 2

2. Methionine adenosyltransferase
L-Met + ATP + H2O => AdoMet + Pi + PPi
Location: cytosol
Catalysed by: Homologues of S-adenosylmethionine synthetase (LOC_OS05G04510.1), methionine adenosyltransferase activity (EC 2.5.1.6)
Where:
  AdoMet = S-adenosyl-L-methionine zwitterion
  Homologues of S-adenosylmethionine synthetase (LOC_OS05G04510.1) = any of OfLcomp12874_c1_seq1, OfLcomp66667_c0_seq1, OfLcomp12874_c1_seq2, OfLcomp719_c0_seq3, OfLcomp719_c0_seq1, OfLcomp32635_c0_seq1, OfLcomp719_c0_seq2

Participating genes (9): OfLcomp1189_c0_seq1, OfLcomp1189_c0_seq2, OfLcomp12874_c1_seq1, OfLcomp12874_c1_seq2, OfLcomp32635_c0_seq1, OfLcomp66667_c0_seq1, OfLcomp719_c0_seq1, OfLcomp719_c0_seq2, OfLcomp719_c0_seq3